Organism: Drymodes brunneopygia. Proteins placed by automatic annotation (unreviewed entries).

Sub-pathway: protein N(6)-(lipoyl)lysine from lipoate
Step 2 of 2: lipoyl amidotransferase (EC 2.3.1.200). Genes: Lipt1 (DRYBRU_R13125, A0A7L3KTP3)
  N(6)-[(R)-lipoyl]-L-lysyl-[glycine-cleavage complex H protein] + L-lysyl-[lipoyl-carrier protein] = L-lysyl-[glycine-cleavage complex H protein] + N(6)-[(R)-lipoyl]-L-lysyl-[lipoyl-carrier protein] [RHEA:16413]
  (R)-lipoyl-5'-AMP + L-lysyl-[lipoyl-carrier protein] = N(6)-[(R)-lipoyl]-L-lysyl-[lipoyl-carrier protein] + AMP + 2 H(+) [RHEA:20473]

Pathway: protein lipoylation via exogenous pathway (protein modification) in Drymodes brunneopygia.
